# RNA processing > RNA modification > mRNA methylation > N6-methyladenosine methylation reading > methylation reader (ECT)

Organism: Carpinus fangiana
Source: MapMan bin assignment (PLAZA 5.0)

Genes assigned to this bin (5):
Cfa009544 Cfa015707 Cfa016438 Cfa017772 Cfa023515

Identifier: 16.5.8.2.1
Parent bin: RNA processing > RNA modification > mRNA methylation > N6-methyladenosine methylation reading
